Organism: Thellungiella parvula
Source: TparvulaCyc enzyme list, placed on PMN pathways by enzyme name (computationally predicted pathway/genome database)

Reaction steps:
1. GDP-α-D-mannose => GDP-4-dehydro-α-D-rhamnose + H2O (EC 4.2.1.47)
   enzyme: GDP-mannose 4,6-dehydratase, encoded by TP5G11050, TP2G30320
2. GDP-4-dehydro-α-D-rhamnose => GDP-4-dehydro-6-deoxy-β-L-galactose (EC 5)
   enzyme: GDP-L-fucose synthase, encoded by TP1G15980, TP5G28220
3. GDP-4-dehydro-6-deoxy-β-L-galactose + NADPH + H+ => GDP-β-L-fucose + NADP+ (EC 1)
   enzyme: GDP-L-fucose synthase, encoded by TP1G15980, TP5G28220

Genes (4): TP5G11050, TP2G30320, TP1G15980, TP5G28220

Pathway name: GDP-L-fucose biosynthesis I (from GDP-D-mannose)

Identifier: PWY-66
Synonyms: GDP-L-fucose biosynthesis I (de novo synthesis)
Pathway class: GDP-sugar Biosynthesis
Linked pathways: GDP-α-D-mannose -> GDP-mannose biosynthesis; GDP-α-D-mannose -> GDP-mannose biosynthesis
Evidence in the reference record: experimental

Summary (from the reference record of this pathway):
General Information: L-Fucose is an important monosaccharide found in a diverse array of organisms. It is a carbohydrate component of bacterial lipopolysaccharides, mammalian and plant glycoproteins (such as the human antigenic glycoproteins or glycolipids of erythrocyte membranes) and various plant cell wall polysaccharides. It is found in xyloglucans and rhamnogalacturonans I and II. Fucosylation is performed by fucosyltransferases which require the activated form GDP-L-fucose (GDP-Fuc) as the donor substrate. The formation of UDP-Fuc occurs via two routes: a) a de novo synthesis route from GDP-D-mannose (this pathway), and b) a salvage pathway leading to the formation of UDP-Fuc from free L-fucose (GDP-L-fucose biosynthesis II (from L-fucose)). Key Notes on the Enzymes: The de novo synthesis of GDP-Fuc from GDP-D-mannose (GDP-Man) comprises three catalytic steps, a 4,6-dehydration, a 3,5-epimerization, and a 4-reduction. The first reaction step is catalyzed by GDP-D-mannose-4,6-dehydratase which involved the formation of the intermediate GDP-4-keto-6-deoxy-D-mannose. In Arabidopsis, the MUR1 encodes a protein which was shown to possess this catalytic activity. In Arabidopsis, E.coli and humans, the second and third reactions steps have been shown to be catalyzed by a single bifunctional polypeptide: GDP-4-keto-6-deoxymannose-3,5-epimerase-4-reductase [PMID 12881408, 9525924, 8910301]. The coexpression of Arabidopsis thaliana MUR1 and GER1 (encoding for GDP-4-keto-6-deoxymannose-3,5-epimerase-4-reductase) genes in yeast cells led to the production of GDP-Fuc from GDP-Man [PMID 12881408].
